Menaquinone biosynthesis in Pigmentiphaga H8

Genome GCF_003854895.1 (Betaproteobacteria); 6 of 12 orthologous groups present.

- MenH, 2-succinyl-6-hydroxy-2,4-cyclohexadiene-1-carboxylate synthase (COG0596; EC 4.2.99.20): EGT29_RS00500 (WP_124687186.1, 243 aa), EGT29_RS00565 (WP_124687199.1, 388 aa), EGT29_RS00610 (WP_124687207.1, 252 aa), EGT29_RS00770 (WP_124687238.1, 297 aa), EGT29_RS02085 (WP_124687474.1, 262 aa), EGT29_RS02385 (WP_124687530.1, 271 aa), EGT29_RS02750 (WP_124687591.1, 275 aa), EGT29_RS03095 (WP_238160274.1, 295 aa), EGT29_RS03385 (WP_124687694.1, 274 aa), EGT29_RS04425 (WP_124687882.1, 299 aa), EGT29_RS04680 (WP_124687925.1, 263 aa), EGT29_RS05070 (WP_124687992.1, 249 aa), EGT29_RS05370 (WP_124688049.1, 289 aa), EGT29_RS06365 (WP_124688225.1, 287 aa), EGT29_RS06515 (WP_202865597.1, 289 aa), EGT29_RS06680 (WP_124688284.1, 277 aa), EGT29_RS07515 (WP_124688431.1, 298 aa), EGT29_RS08200 (WP_124688558.1, 281 aa), EGT29_RS08685 (WP_124688644.1, 589 aa), EGT29_RS10735 (WP_124689017.1, 289 aa), EGT29_RS11215 (WP_238160365.1, 285 aa), EGT29_RS11875 (WP_124689191.1, 262 aa), EGT29_RS12370 (WP_124689283.1, 275 aa), EGT29_RS14980 (WP_124689736.1, 298 aa), EGT29_RS17195 (WP_124690123.1, 263 aa), EGT29_RS17320 (WP_124692412.1, 254 aa), EGT29_RS20730 (WP_124692462.1, 241 aa), EGT29_RS21230 (WP_124690846.1, 289 aa), EGT29_RS21785 (WP_124690948.1, 282 aa), EGT29_RS23810 (WP_124691307.1, 282 aa), EGT29_RS23900 (WP_124691323.1, 277 aa), EGT29_RS27045 (WP_202865574.1, 263 aa), EGT29_RS27400 (WP_124691967.1, 287 aa), EGT29_RS27580 (WP_124692000.1, 260 aa), EGT29_RS28280 (WP_124692133.1, 234 aa), EGT29_RS28290 (WP_124692135.1, 267 aa)
  5-enolpyruvoyl-6-hydroxy-2-succinyl-cyclohex-3-ene-1-carboxylate = (1R,6R)-6-hydroxy-2-succinyl-cyclohexa-2,4-diene-1-carboxylate + pyruvate
- MenE/FadK, O-succinylbenzoic acid-CoA ligase (COG0318; EC 6.2.1.26): EGT29_RS00300 (WP_124687151.1, 598 aa), EGT29_RS00325 (WP_161567634.1, 526 aa), EGT29_RS00545 (WP_124687195.1, 530 aa), EGT29_RS01335 (WP_124687337.1, 518 aa), EGT29_RS04455 (WP_124687887.1, 564 aa), EGT29_RS06505 (WP_124688251.1, 508 aa), EGT29_RS08090 (WP_124688537.1, 517 aa), EGT29_RS08370 (WP_124688586.1, 547 aa), EGT29_RS08945 (WP_124688693.1, 504 aa), EGT29_RS13065 (WP_124689408.1, 493 aa), EGT29_RS13925 (WP_124689555.1, 623 aa), EGT29_RS14615 (WP_124689674.1, 508 aa), EGT29_RS15140 (WP_124689767.1, 512 aa), EGT29_RS15585 (WP_124689840.1, 499 aa), EGT29_RS20965 (WP_124690794.1, 497 aa), EGT29_RS22550 (WP_124691083.1, 508 aa), EGT29_RS23415 (WP_124691243.1, 519 aa), EGT29_RS23935 (WP_124691329.1, 520 aa), EGT29_RS24080 (WP_161567946.1, 523 aa)
  2-succinylbenzoate + ATP + CoA = 2-succinylbenzoyl-CoA + AMP + diphosphate
- FadM, 1,4-dihydroxy-2-naphthoyl-CoA hydrolase (COG0824; EC 3.1.2.28): EGT29_RS06000 (WP_124688157.1, 143 aa), EGT29_RS09025 (WP_124688706.1, 136 aa), EGT29_RS20620 (WP_238160152.1, 145 aa), EGT29_RS22810 (WP_124691133.1, 159 aa)
  1,4-dihydroxy-2-naphthoyl-CoA + H2O = 1,4-dihydroxy-2-naphthoate + CoA + H(+)
- MqnA, Chorismate dehydratase (COG1427; EC 4.2.1.151): EGT29_RS16165 (WP_161567837.1, 262 aa)
  chorismate = 3-[(1-carboxyvinyl)-oxy]benzoate + H2O
- Add, 6-amino-6-deoxyfutalosine deaminase (COG1816; EC 3.5.4.40): EGT29_RS02005 (WP_124687458.1, 349 aa), EGT29_RS13130 (WP_124689421.1, 364 aa)
  6-amino-6-deoxyfutalosine + H2O + H(+) = futalosine + NH4(+)
- MtnN, Futalosine hydrolase (COG0775; EC 3.2.2.26): EGT29_RS04050 (WP_124687813.1, 495 aa)
  futalosine + H2O = dehypoxanthine futalosine + hypoxanthine
Not found in this genome: MenF (COG1169), MenD (COG1165), MenC (COG1441), MenB (COG0447), MenA (COG1575), MqnD (COG2107)
